FMN biosynthesis in Pseudogemmobacter humi

Class: Cofactor biosynthesis. Proteins placed by automatic annotation (unreviewed entries).

Sub-pathway: FMN from riboflavin (ATP route)
Step 1 of 1: riboflavin kinase (EC 2.7.1.26); FAD synthase (EC 2.7.7.2). Genes: ribF_2 (XINFAN_01527, A0A3P5XC38)
  riboflavin + ATP = FMN + ADP + H(+) [RHEA:14357]
  FMN + ATP + H(+) = FAD + diphosphate [RHEA:17237]
